Pathway: Glycolysis / Gluconeogenesis - Ureibacillus thermophilus
KEGG pathway uth00010
Organism: Ureibacillus thermophilus (Prokaryotes > Bacteria > Bacilli > Ureibacillus)
Projected from a reference pathway through KEGG orthologs, so not all of it need apply to this organism.
Class: Metabolism > Carbohydrate metabolism

Gluconeogenesis, oxaloacetate => fructose-6P (module M00003, complete in this genome)
1) Oxaloacetate => Phosphoenolpyruvate. ATP + Oxaloacetate <=> ADP + Phosphoenolpyruvate + CO2 (R00341, EC 4.1.1.49). Catalysed by phosphoenolpyruvate carboxykinase (ATP): pckA (DKZ56_12345).
2) Phosphoenolpyruvate <=> 2-Phospho-D-glycerate. 2-Phospho-D-glycerate <=> Phosphoenolpyruvate + H2O (R00658, EC 4.2.1.11). Catalysed by enolase 1/2/3: DKZ56_13585.
3) 2-Phospho-D-glycerate <=> 3-Phospho-D-glycerate (R01518, EC 5.4.2.12). Catalysed by 2,3-bisphosphoglycerate-independent phosphoglycerate mutase: DKZ56_13590.
4) 3-Phospho-D-glycerate <=> 3-Phospho-D-glyceroyl phosphate. ATP + 3-Phospho-D-glycerate <=> ADP + 3-Phospho-D-glyceroyl phosphate (R01512, EC 2.7.2.3). Catalysed by phosphoglycerate kinase: DKZ56_13600.
5) 3-Phospho-D-glyceroyl phosphate <=> D-Glyceraldehyde 3-phosphate. D-Glyceraldehyde 3-phosphate + Orthophosphate + NAD+ <=> 3-Phospho-D-glyceroyl phosphate + NADH + H+ (R01061, EC 1.2.1.12, 1.2.1.59). Catalysed by glyceraldehyde 3-phosphate dehydrogenase (phosphorylating): gap (DKZ56_13605); glyceraldehyde-3-phosphate dehydrogenase (NAD(P)+) (phosphorylating): DKZ56_11865. Alternatively: D-Glyceraldehyde 3-phosphate + Orthophosphate + NADP+ <=> 3-Phospho-D-glyceroyl phosphate + NADPH + H+ (R01063, EC 1.2.1.59). Catalysed by glyceraldehyde-3-phosphate dehydrogenase (NAD(P)+) (phosphorylating): DKZ56_11865.
6) D-Glyceraldehyde 3-phosphate <=> Glycerone phosphate (R01015, EC 5.3.1.1). Catalysed by triosephosphate isomerase (TIM): DKZ56_13595.
7) Glycerone phosphate + D-Glyceraldehyde 3-phosphate <=> D-Fructose 1,6-bisphosphate. D-Fructose 1,6-bisphosphate <=> Glycerone phosphate + D-Glyceraldehyde 3-phosphate (R01068, EC 4.1.2.13). Catalysed by fructose-bisphosphate aldolase, class II: DKZ56_04785.
8) D-Fructose 1,6-bisphosphate => D-Fructose 6-phosphate. D-Fructose 1,6-bisphosphate + H2O <=> D-Fructose 6-phosphate + Orthophosphate (R00762, EC 3.1.3.11). Catalysed by fructose-1,6-bisphosphatase II: glpX (DKZ56_04800).

Pyruvate oxidation, pyruvate => acetyl-CoA (module M00307, complete in this genome)
1) Pyruvate + Thiamin diphosphate => 2-(alpha-Hydroxyethyl)thiamine diphosphate. Pyruvate + Thiamin diphosphate <=> 2-(alpha-Hydroxyethyl)thiamine diphosphate + CO2 (R00014, EC 1.2.4.1). Catalysed by pyruvate dehydrogenase E1 component subunit alpha: pdhA (DKZ56_06230); pyruvate dehydrogenase E1 component subunit beta: DKZ56_06235.
2) 2-(alpha-Hydroxyethyl)thiamine diphosphate + Enzyme N6-(lipoyl)lysine <=> [Dihydrolipoyllysine-residue acetyltransferase] S-acetyldihydrolipoyllysine + Thiamin diphosphate (R03270, EC 1.2.4.1). Catalysed by pyruvate dehydrogenase E1 component subunit alpha: pdhA; pyruvate dehydrogenase E1 component subunit beta: DKZ56_06235.
3) [Dihydrolipoyllysine-residue acetyltransferase] S-acetyldihydrolipoyllysine <=> Acetyl-CoA + Enzyme N6-(dihydrolipoyl)lysine. Acetyl-CoA + Enzyme N6-(dihydrolipoyl)lysine <=> CoA + [Dihydrolipoyllysine-residue acetyltransferase] S-acetyldihydrolipoyllysine (R02569, EC 2.3.1.12). Catalysed by pyruvate dehydrogenase E2 component (dihydrolipoyllysine-residue acetyltransferase): DKZ56_04270, DKZ56_06240.
Alternative to steps 1-3: Pyruvate => Acetyl-CoA. Pyruvate + CoA + NAD+ <=> Acetyl-CoA + CO2 + NADH + H+ (R00209, EC 1.2.1.104). Catalysed by pyruvate dehydrogenase E1 component subunit alpha: pdhA; pyruvate dehydrogenase E1 component subunit beta: DKZ56_06235; dihydrolipoyl dehydrogenase: lpdA (DKZ56_04285), lpdA (DKZ56_06245), lpdA (DKZ56_08375), lpdA (DKZ56_09625); pyruvate dehydrogenase E2 component (dihydrolipoyllysine-residue acetyltransferase): DKZ56_04270, DKZ56_06240. Alternatively: 2 Reduced ferredoxin + Acetyl-CoA + CO2 + 2 H+ <=> 2 Oxidized ferredoxin + Pyruvate + CoA (R01196, EC 1.2.7.11). Catalysed by 2-oxoglutarate/2-oxoacid ferredoxin oxidoreductase subunit alpha: DKZ56_07425; 2-oxoglutarate/2-oxoacid ferredoxin oxidoreductase subunit beta: DKZ56_07430.
4) Enzyme N6-(dihydrolipoyl)lysine <=> Enzyme N6-(lipoyl)lysine. Enzyme N6-(dihydrolipoyl)lysine + NAD+ <=> Enzyme N6-(lipoyl)lysine + NADH + H+ (R07618, EC 1.8.1.4). Catalysed by dihydrolipoyl dehydrogenase: lpdA.

Glycolysis (Embden-Meyerhof pathway), glucose => pyruvate (module M00001, partly present)
1) alpha-D-Glucose => alpha-D-Glucose 6-phosphate. Reaction R01786 or R02189 or R09085. No gene is listed for this step.
2) alpha-D-Glucose 6-phosphate <=> D-Fructose 6-phosphate. Reaction R13199. No gene is listed for this step.
3) D-Fructose 6-phosphate => D-Fructose 1,6-bisphosphate. ATP + D-Fructose 6-phosphate <=> ADP + D-Fructose 1,6-bisphosphate (R00756, EC 2.7.1.11). Catalysed by 6-phosphofructokinase 1: pfkA (DKZ56_11945).
4) D-Fructose 1,6-bisphosphate <=> Glycerone phosphate + D-Glyceraldehyde 3-phosphate. Reaction R01068 (DKZ56_04785), as in step 7 of module M00003.
5) Glycerone phosphate <=> D-Glyceraldehyde 3-phosphate. Reaction R01015 (DKZ56_13595), as in step 6 of module M00003.
6) D-Glyceraldehyde 3-phosphate <=> 3-Phospho-D-glyceroyl phosphate. Reaction R01061 (gap, DKZ56_11865), as in step 5 of module M00003. Alternatively: Reaction R01063 (DKZ56_11865), as in step 5 of module M00003.
7) 3-Phospho-D-glyceroyl phosphate <=> 3-Phospho-D-glycerate. Reaction R01512 (DKZ56_13600), as in step 4 of module M00003.
8) 3-Phospho-D-glycerate <=> 2-Phospho-D-glycerate. Reaction R01518 (DKZ56_13590), as in step 3 of module M00003.
9) 2-Phospho-D-glycerate <=> Phosphoenolpyruvate. Reaction R00658 (DKZ56_13585), as in step 2 of module M00003.
10) Phosphoenolpyruvate => Pyruvate. ATP + Pyruvate <=> ADP + Phosphoenolpyruvate (R00200, EC 2.7.1.40). Catalysed by pyruvate kinase: pyk (DKZ56_11940).

Further reactions
Acetate => Acetyl-CoA. ATP + Acetate + CoA <=> AMP + Diphosphate + Acetyl-CoA (R00235, EC 6.2.1.1). Catalysed by acetyl-CoA synthetase: DKZ56_12030, acsA (DKZ56_12155).
Acetaldehyde <=> Acetate. Acetaldehyde + NADP+ + H2O <=> Acetate + NADPH + H+ (R00711, EC 1.2.1.-). Catalysed by aldehyde dehydrogenase: DKZ56_02790.
Ethanol <=> Acetaldehyde. Ethanol + NAD+ <=> Acetaldehyde + NADH + H+ (R00754, EC 1.1.1.1). Catalysed by alcohol dehydrogenase, propanol-preferring: adhP (DKZ56_14430).
D-Glucose 1-phosphate <=> alpha-D-Glucose 6-phosphate (R00959, EC 5.4.2.2). Catalysed by phosphoglucomutase: DKZ56_05150.

Modules complete in this genome
Glycolysis, core module involving three-carbon compounds (M00002)
Gluconeogenesis, oxaloacetate => fructose-6P (M00003)
Pyruvate oxidation, pyruvate => acetyl-CoA (M00307)
